Organism: Camelus ferus. Proteins placed by automatic annotation (unreviewed entries).

Sub-pathway: dUMP from dCTP (dUTP route)
Step 2 of 2: dUTP diphosphatase (EC 3.6.1.23). Genes: DUT (A0A8B6YLT0)
  dUTP + H2O = dUMP + diphosphate + H(+) [RHEA:10248]

Pathway: dUMP biosynthesis (pyrimidine metabolism) in Camelus ferus.
